# Garin1a
Organism: Mus musculus (translated from human by orthology)
Evidence: text mining, prediction, high-throughput screens or automatic expansion of pathway diagrams; not curated as such by hand
Identifier: B2RXB0
Protein name: Golgi-associated RAB2 interactor protein 1A

Text-mined or predicted regulation:
1. Transcription factors without a cited paper, each regulates transcription of Garin1a: Ctcf, E2f1, Gata2, Gata3 [PAZAR, DoRothEA confidence D]